Organism: Manihot esculenta
Source: PlantRegMap
Method: promoter motif matches that lie in conserved elements or pass the FunTFBS conservation filter

Targets with a functional binding site (FunTFBS) (2):
Manes.11G140700, Manes.11G154900

Targets with a motif in a conserved element (12):
Manes.01G031500, Manes.01G217100, Manes.01G269700, Manes.02G026800, Manes.02G145800, Manes.05G008500, Manes.05G186700, Manes.11G057200, Manes.14G093100, Manes.15G059700, Manes.16G120400, Manes.18G079300

Regulon: Manes.16G085300 targets
